A KEGG organism pathway
Organism: Marmota marmota marmota (Alpine marmot) (Eukaryotes > Animals > Mammals > Rodents)
Derived from the reference map by orthology, which does not show that the pathway is active here.

[Interactions and regulation (reference wiring, genes placed by orthology)]
* Tnf activates Tnfrsf1a.
* Tnfrsf1a indirectly activates Nfkb1/Rela.
* Nfkb1/Rela induces expression of Il6.
* Il6 activates Il6r.
* Il6r indirectly induces expression of Socs3.
* Socs3 inhibits Irs1/Irs2.
* Irs1/Irs2 activates Pik3cb group (Pik3cb, Pik3ca, Pik3cd, Pik3r1, Pik3r3, Pik3r2).
* Pik3cb group indirectly activates Akt3/Akt1/Akt2.
* Akt3/Akt1/Akt2 inhibits Gsk3a/Gsk3b by phosphorylation.
* Ins activates Insr.
* Insr activates Irs1/Irs2.
* Lep activates Lepr.
* Lepr indirectly activates Prkaa2 group (Prkaa2, Prkaa1, Prkab2, Prkab1, Prkag3, Prkag1, Prkag2, 107151439 [PRKAG]).
* D-Glucose activates Mlxipl/Mlx/Mlxip.
* Mlxipl/Mlx/Mlxip induces expression of Pklr.
* Nr1h3 binds Rxra.
* The complex of Nr1h3 + Rxra induces expression of Srebf1.
* Adipoq activates Adipor1 group (Adipor1, Adipor2, 107136673 [ADIPOR], 107149424 [ADIPOR]).
* Adipoq indirectly activates Ppara.
* Adipor1 group indirectly activates Prkaa2 group.
* Ppara binds Rxra.
* Fatty acid indirectly activates Ppara, Cdc42, Rac1, Tnf, Ern1 and Eif2ak3.
* Fatty acid activates Faslg.
* Tnf indirectly activates Mapk8 group (Mapk8, Mapk10, Mapk9, 107144171 [JNK]).
* Mapk8 group activates Itch by phosphorylation.
* Itch indirectly activates Casp8.
* Casp8 activates Bid.
* Bid indirectly activates 107135575 [CYC] group (107135575 [CYC], 107136200 [CYC], 107146118 [CYC], 107149067 [CYC], 107151095 [CYC], 107161017 [CYC], 125618140 [CYC]).
* 107135575 [CYC] group indirectly activates Casp3/107158031 [CASP3] and Casp7.
* Rac1 activates Map3k11.
* Map3k11 indirectly activates Mapk8 group.
* Mapk8 group activates Fos/Jun.
* Cdc42 activates Map3k11.
* Eif2ak3 phosphorylates Eif2s1.
* Eif2s1 activates Atf4.
* Atf4 activates Ddit3/107137367 [DDIT3].
* Ddit3/107137367 [DDIT3] activates Bcl2l11.
* Bcl2l11 activates Bax.
* Ern1 activates Traf2 and Xbp1.
* Traf2 activates Map3k5 and Ikbkb.
* Map3k5 activates Mapk8 group.
* Ikbkb activates Nfkb1/Rela.
* Nfkb1/Rela induces expression of Il1a/Il1b and Tnf.
* Faslg activates Fas.
* Fas indirectly activates Casp8.

[Genes]
* Sdha (107146296): succinate dehydrogenase [ubiquinone] flavoprotein subunit, mitochondrial [K00234; EC 1.3.5.1]
* Sdhb (107141579): succinate dehydrogenase [ubiquinone] iron-sulfur subunit, mitochondrial [K00235; EC 1.3.5.1]
* Sdhc (107147466): succinate dehydrogenase cytochrome b560 subunit, mitochondrial isoform X1 [K00236]
* Sdhd (107145856): succinate dehydrogenase [ubiquinone] cytochrome b small subunit, mitochondrial [K00237]
* 107150640: succinate dehydrogenase (ubiquinone) membrane anchor subunit [K00237]
* 107151812: succinate dehydrogenase (ubiquinone) membrane anchor subunit [K00237]
* 107149921: LOW QUALITY PROTEIN: cytochrome b-c1 complex subunit Rieske, mitochondrial-like [K00411; EC 7.1.1.8]
* 107143017: ubiquinol-cytochrome c reductase cytochrome c1 subunit [K00413]
* 107143515: ubiquinol-cytochrome c reductase core subunit 1 [K00414]
* 107146855: ubiquinol-cytochrome c reductase core subunit 2 [K00415]
* 107141806: ubiquinol-cytochrome c reductase subunit 6 [K00416]
* 107142519: ubiquinol-cytochrome c reductase subunit 7 [K00417]
* 107148123: ubiquinol-cytochrome c reductase subunit 8 [K00418]
* 107154580: ubiquinol-cytochrome c reductase subunit 9 [K00419]
* 107157256: ubiquinol-cytochrome c reductase subunit 10 [K00420]
* Pik3cb (107143149): phosphatidylinositol 4,5-bisphosphate 3-kinase catalytic subunit beta isoform isoform X1 [K00922; EC 2.7.1.153]
* Pik3ca (107149519): phosphatidylinositol 4,5-bisphosphate 3-kinase catalytic subunit alpha isoform [K00922; EC 2.7.1.153]
* Pik3cd (107155522): phosphatidylinositol 4,5-bisphosphate 3-kinase catalytic subunit delta isoform isoform X1 [K00922; EC 2.7.1.153]
* Bax (107151268): apoptosis regulator BAX isoform X1 [K02159]
* Casp3 (107142678): caspase-3 isoform X1 [K02187; EC 3.4.22.56]
* 107158031: caspase-3-like [K02187; EC 3.4.22.56]
* 107134718: cytochrome c oxidase subunit 4 [K02263]
* 107150843: cytochrome c oxidase subunit 4 [K02263]
* 107159065: cytochrome c oxidase subunit 4 [K02263]
* 107137948: cytochrome c oxidase subunit 5a [K02264]
* 107148749: cytochrome c oxidase subunit 5b [K02265]
* 107154122: cytochrome c oxidase subunit 5b [K02265]
* 107146984: cytochrome c oxidase subunit 6a [K02266]
* 107158712: cytochrome c oxidase subunit 6a [K02266]
* 107147180: cytochrome c oxidase subunit 6b [K02267]
* 107151834: cytochrome c oxidase subunit 6b [K02267]
* 107158929: cytochrome c oxidase subunit 6b [K02267]
* 107142829: cytochrome c oxidase subunit 6c [K02268]
* 107134143: cytochrome c oxidase subunit 7a [K02270]
* Cox7a2l (107137328): cytochrome c oxidase subunit 7a [K02270]
* 107137972: cytochrome c oxidase subunit 7a [K02270]
* 107149546: cytochrome c oxidase subunit 7a [K02270]
* 107151835: cytochrome c oxidase subunit 7a [K02270]
* 107153341: cytochrome c oxidase subunit 7a [K02270]
* 107160422: cytochrome c oxidase subunit 7a [K02270]
* 107138951: cytochrome c oxidase subunit 7b [K02271]
* 107159289: cytochrome c oxidase subunit 7b [K02271]
* 107152336: cytochrome c oxidase subunit 7c [K02272]
* 107135954: cytochrome c oxidase subunit 8 [K02273]
* 107157121: cytochrome c oxidase subunit 8 [K02273]
* Nfkb1 (107141352): nuclear factor NF-kappa-B p105 subunit isoform X1 [K02580]
* Pik3r1 (107139438): phosphatidylinositol 3-kinase regulatory subunit alpha isoform X2 [K02649]
* Pik3r3 (107141811): phosphatidylinositol 3-kinase regulatory subunit gamma [K02649]
* Pik3r2 (107145061): phosphatidylinositol 3-kinase regulatory subunit beta [K02649]
* Gsk3b (107136282): glycogen synthase kinase-3 beta isoform X1 [K03083; EC 2.7.11.26]
* Tnf (107143715): tumor necrosis factor [K03156]
* Tnfrsf1a (107154973): tumor necrosis factor receptor superfamily member 1A [K03158]
* Traf2 (107159171): TNF receptor-associated factor 2 isoform X2 [K03173; EC 2.3.2.27]
* Eif2s1 (107146232): eukaryotic translation initiation factor 2 subunit 1 [K03237]
* Ndufs1 (107138634): NADH-ubiquinone oxidoreductase 75 kDa subunit, mitochondrial isoform X1 [K03934; EC 7.1.1.2]
* Ndufs2 (107147471): NADH dehydrogenase [ubiquinone] iron-sulfur protein 2, mitochondrial [K03935; EC 7.1.1.2]
* Ndufs3 (107135819): NADH dehydrogenase [ubiquinone] iron-sulfur protein 3, mitochondrial [K03936; EC 7.1.1.2]
* Ndufs4 (107151897): NADH dehydrogenase [ubiquinone] iron-sulfur protein 4, mitochondrial [K03937]
* Ndufs5 (107141924): NADH dehydrogenase [ubiquinone] iron-sulfur protein 5 [K03938]
* 107144351: NADH dehydrogenase (ubiquinone) Fe-S protein 5 [K03938]
* Ndufs6 (107146364): NADH dehydrogenase [ubiquinone] iron-sulfur protein 6, mitochondrial [K03939]
* Ndufs7 (107157247): NADH dehydrogenase [ubiquinone] iron-sulfur protein 7, mitochondrial isoform X1 [K03940; EC 7.1.1.2]
* Ndufs8 (107157021): NADH dehydrogenase [ubiquinone] iron-sulfur protein 8, mitochondrial isoform X1 [K03941; EC 7.1.1.2]
* Ndufv1 (107156880): NADH dehydrogenase [ubiquinone] flavoprotein 1, mitochondrial [K03942; EC 7.1.1.2]
* Ndufv2 (107139635): NADH dehydrogenase [ubiquinone] flavoprotein 2, mitochondrial [K03943; EC 7.1.1.2]
* Ndufv3 (107136511): NADH dehydrogenase [ubiquinone] flavoprotein 3, mitochondrial isoform X1 [K03944]
* 107146270: NADH dehydrogenase (ubiquinone) 1 alpha subcomplex subunit 1 [K03945]
* Ndufa1 (107152995): NADH dehydrogenase [ubiquinone] 1 alpha subcomplex subunit 1 [K03945]
* Ndufa2 (107141755): NADH dehydrogenase [ubiquinone] 1 alpha subcomplex subunit 2 [K03946]
* Ndufa3 (107158928): NADH dehydrogenase [ubiquinone] 1 alpha subcomplex subunit 3 [K03947]
* Coxfa4l2 (107140143): NADH dehydrogenase [ubiquinone] 1 alpha subcomplex subunit 4-like 2 isoform X1 [K03948]
* Coxfa4 (107144474): cytochrome c oxidase subunit NDUFA4 [K03948]
* Ndufa5 (107144505): NADH dehydrogenase [ubiquinone] 1 alpha subcomplex subunit 5 [K03949]
* Ndufa6 (107155829): NADH dehydrogenase [ubiquinone] 1 alpha subcomplex subunit 6 [K03950]
* Ndufa7 (107157374): NADH dehydrogenase [ubiquinone] 1 alpha subcomplex subunit 7 [K03951]
* Ndufa8 (107152121): NADH dehydrogenase [ubiquinone] 1 alpha subcomplex subunit 8 [K03952]
* Ndufa9 (107154983): NADH dehydrogenase [ubiquinone] 1 alpha subcomplex subunit 9, mitochondrial [K03953]
* Ndufa10 (107138852): NADH dehydrogenase [ubiquinone] 1 alpha subcomplex subunit 10, mitochondrial [K03954]
* Ndufab1 (107146550): acyl carrier protein, mitochondrial [K03955]
* Ndufa11 (107157461): NADH dehydrogenase [ubiquinone] 1 alpha subcomplex subunit 11 [K03956]
* 107144262: NADH dehydrogenase (ubiquinone) 1 beta subcomplex subunit 1 [K03957]
* Ndufb1 (107149970): NADH dehydrogenase [ubiquinone] 1 beta subcomplex subunit 1 [K03957]
* Ndufb2 (107149001): NADH dehydrogenase [ubiquinone] 1 beta subcomplex subunit 2, mitochondrial isoform X2 [K03958]
* Ndufb3 (107138601): NADH dehydrogenase [ubiquinone] 1 beta subcomplex subunit 3 [K03959]
* 107151079: NADH dehydrogenase (ubiquinone) 1 beta subcomplex subunit 3 [K03959]
* Ndufb4 (107143262): NADH dehydrogenase [ubiquinone] 1 beta subcomplex subunit 4 [K03960]
* 107152489: NADH dehydrogenase (ubiquinone) 1 beta subcomplex subunit 4 [K03960]
* Ndufb5 (107149458): NADH dehydrogenase [ubiquinone] 1 beta subcomplex subunit 5, mitochondrial [K03961]
* Ndufb6 (107147859): NADH dehydrogenase [ubiquinone] 1 beta subcomplex subunit 6 [K03962]
* Ndufb7 (107145272): NADH dehydrogenase [ubiquinone] 1 beta subcomplex subunit 7 [K03963]
* Ndufb8 (107149806): NADH dehydrogenase [ubiquinone] 1 beta subcomplex subunit 8, mitochondrial isoform X1 [K03964]
* Ndufb9 (107142910): NADH dehydrogenase [ubiquinone] 1 beta subcomplex subunit 9 isoform X1 [K03965]
* Ndufb10 (107146729): NADH dehydrogenase [ubiquinone] 1 beta subcomplex subunit 10 [K03966]
* Ndufc1 (107136771): NADH dehydrogenase [ubiquinone] 1 subunit C1, mitochondrial [K03967]
* Ndufc2 (107135475): NADH dehydrogenase [ubiquinone] 1 subunit C2 [K03968]
* Atf4 (107155865): cyclic AMP-dependent transcription factor ATF-4 [K04374]
* Fos (107149351): protein c-Fos [K04379]
* Il1a (107154163): interleukin-1 alpha [K04383]
* Faslg (107147374): tumor necrosis factor ligand superfamily member 6 [K04389]
* Fas (107153328): tumor necrosis factor receptor superfamily member 6 [K04390]
* Rac1 (107155970): ras-related C3 botulinum toxin substrate 1 isoform X2 [K04392]
* Cdc42 (107142153): cell division control protein 42 homolog isoform X2 [K04393]
* Casp7 (107149904): caspase-7 isoform X3 [K04397; EC 3.4.22.60]
* Casp8 (107138607): caspase-8 isoform X1 [K04398; EC 3.4.22.61]
* Map3k11 (107156939): mitogen-activated protein kinase kinase kinase 11 isoform X3 [K04419; EC 2.7.11.25]
* Map3k5 (107155636): mitogen-activated protein kinase kinase kinase 5 isoform X1 [K04426; EC 2.7.11.25]
* 107144171: LOW QUALITY PROTEIN: mitogen-activated protein kinase 8-like [K04440; EC 2.7.11.24]
* Mapk8 (107153372): mitogen-activated protein kinase 8 isoform X1 [K04440; EC 2.7.11.24]
* Mapk10 (107153644): mitogen-activated protein kinase 10 isoform X1 [K04440; EC 2.7.11.24]
* Mapk9 (107159793): mitogen-activated protein kinase 9 isoform X1 [K04440; EC 2.7.11.24]
* 107134469: mitogen-activated protein kinase 12 isoform X1 [K04441; EC 2.7.11.24]
* 107134485: mitogen-activated protein kinase 11 [K04441; EC 2.7.11.24]
* Mapk14 (107143838): mitogen-activated protein kinase 14 isoform X1 [K04441; EC 2.7.11.24]
* Mapk13 (107143841): mitogen-activated protein kinase 13 isoform X3 [K04441; EC 2.7.11.24]
* 107160230: mitogen-activated protein kinase 12-like isoform X1 [K04441; EC 2.7.11.24]
* Jun (107141712): transcription factor Jun [K04448]
* 107137367: DNA damage-inducible transcript 3 [K04452]
* Ddit3 (107140132): DNA damage-inducible transcript 3 protein [K04452]
* Akt3 (107140468): RAC-gamma serine/threonine-protein kinase isoform X2 [K04456; EC 2.7.11.1]
* Akt1 (107151082): RAC-alpha serine/threonine-protein kinase isoform X1 [K04456; EC 2.7.11.1]
* Akt2 (107151462): RAC-beta serine/threonine-protein kinase isoform X1 [K04456; EC 2.7.11.1]
* Il1b (107154164): interleukin-1 beta [K04519]
* Ins (107157066): insulin [K04526]
* Insr (107157473): insulin receptor isoform X1 [K04527; EC 2.7.10.1]
* Socs3 (107157733): suppressor of cytokine signaling 3 [K04696]
* Bid (107155037): BH3-interacting domain death agonist isoform X1 [K04726]
* Rela (107156942): transcription factor p65 [K04735]
* Il6r (107156605): interleukin-6 receptor subunit alpha [K05055]
* Lepr (107141683): leptin receptor isoform X2 [K05062]
* Il6 (107146026): interleukin-6 [K05405]
* Lep (107144519): leptin [K05424]
* Itch (107138773): E3 ubiquitin-protein ligase Itchy homolog isoform X1 [K05632; EC 2.3.2.26]
* Irs2 (107140739): insulin receptor substrate 2 [K07187]
* Srebf1 (107157159): sterol regulatory element-binding protein 1 isoform X1 [K07197]
* Prkaa2 (107141439): 5'-AMP-activated protein kinase catalytic subunit alpha-2 [K07198; EC 2.7.11.31]
* Prkaa1 (107146329): 5'-AMP-activated protein kinase catalytic subunit alpha-1 isoform X1 [K07198; EC 2.7.11.31]
* Prkab2 (107158637): 5'-AMP-activated protein kinase subunit beta-2 isoform X2 [K07199]
* Prkab1 (107158690): 5'-AMP-activated protein kinase subunit beta-1 [K07199]
* Prkag3 (107138705): 5'-AMP-activated protein kinase subunit gamma-3 [K07200]
* Prkag1 (107148597): 5'-AMP-activated protein kinase subunit gamma-1 isoform X1 [K07200]
* Prkag2 (107148919): 5'-AMP-activated protein kinase subunit gamma-2 isoform X1 [K07200]
* 107151439: 5'-AMP-activated protein kinase, regulatory gamma subunit [K07200]
* Ikbkb (107159633): inhibitor of nuclear factor kappa-B kinase subunit beta isoform X1 [K07209; EC 2.7.11.10]
* Ppara (107155798): peroxisome proliferator-activated receptor alpha isoform X1 [K07294]
* Adipoq (107154358): adiponectin [K07296]
* 107136673: LOW QUALITY PROTEIN: adiponectin receptor protein 1-like [K07297]
* Adipor1 (107140684): adiponectin receptor protein 1 isoform X1 [K07297]
* 107149424: adiponectin receptor protein 1-like [K07297]
* Adipor2 (107155011): LOW QUALITY PROTEIN: adiponectin receptor protein 2 [K07297]
* 107152888: cytochrome P450 2E1 isoform X1 [K07415; EC 1.14.14.-]
* Rxra (107159163): retinoic acid receptor RXR-alpha isoform X1 [K08524]
* Pparg (107150087): peroxisome proliferator-activated receptor gamma isoform X2 [K08530]
* Nr1h3 (107135811): oxysterols receptor LXR-alpha isoform X1 [K08536]
* 107135575: cytochrome c [K08738]
* 107136200: cytochrome c [K08738]
* 107146118: cytochrome c [K08738]
* 107149067: cytochrome c [K08738]
* 107151095: cytochrome c [K08738]
* 107161017: cytochrome c [K08738]
* 125618140: cytochrome c [K08738]
* Gsk3a (107151624): glycogen synthase kinase-3 alpha isoform X1 [K08822; EC 2.7.11.26]
* Ern1 (107158342): serine/threonine-protein kinase/endoribonuclease IRE1 [K08852; EC 2.7.11.1, 3.1.26.-]
* Eif2ak3 (107159738): eukaryotic translation initiation factor 2-alpha kinase 3 [K08860; EC 2.7.11.1]
* Xbp1 (107154590): LOW QUALITY PROTEIN: X-box-binding protein 1 [K09027]
* Mlxipl (107146586): carbohydrate-responsive element-binding protein isoform X3 [K09113]
* Mlx (107150563): max-like protein X isoform X1 [K09113]
* Mlxip (107156406): LOW QUALITY PROTEIN: MLX-interacting protein [K09113]
* Cxcl8 (107158812): interleukin-8 [K10030]
* 125611315: C-X-C motif chemokine 15-like [K10030]
* 107135241: NADH dehydrogenase (ubiquinone) 1 beta subcomplex subunit 11 [K11351]
* Ndufb11 (107138463): LOW QUALITY PROTEIN: NADH dehydrogenase [ubiquinone] 1 beta subcomplex subunit 11, mitochondrial [K11351]
* Ndufa12 (107140004): NADH dehydrogenase [ubiquinone] 1 alpha subcomplex subunit 12 isoform X1 [K11352]
* Ndufa13 (107145383): NADH dehydrogenase [ubiquinone] 1 alpha subcomplex subunit 13 [K11353]
* Pklr (107156718): pyruvate kinase PKLR isoform X1 [K12406; EC 2.7.1.40]
* Tgfb1 (107151630): transforming growth factor beta-1 proprotein [K13375]
* Irs1 (107138750): insulin receptor substrate 1 [K16172]
* Bcl2l11 (107154151): bcl-2-like protein 11 isoform X1 [K16341]

Name of this pathway: Non-alcoholic fatty liver disease - Marmota marmota marmota (Alpine marmot)
KEGG pathway mmma04932
Class: Human Diseases > Endocrine and metabolic disease
